AGORA2 Corynebacterium jeddahense JCB: Valine, leucine, and isoleucine metabolism
Organism: Corynebacterium jeddahense JCB
24 reactions and 13 genes.

1. (R)-2,3-Dihydroxy-3-methylpentanoate:NADP+ oxidoreductase, EC 1.1.1.86
   (R)-2,3-Dihydroxy-3-methylpentanoate + NADP+ <=> (R)-3-Hydroxy-3-methyl-2-oxopentanoate + H+ + NADPH  (cytosol)
   Genes: TY08_RS07045
   MetaNetX MNXR83171

2. (S)-2-Aceto-2-hydroxybutanoate isomerase, EC 1.1.1.86, 5.4.99.3
   (S)-2-Aceto-2-hydroxybutanoate <=> (R)-3-Hydroxy-3-methyl-2-oxopentanoate  (cytosol)
   Genes: TY08_RS07045
   MetaNetX MNXR76597

3. 3-hydroxyisobutyryl-CoA hydrolase, EC 3.1.2.4
   (S)-3-Hydroxyisobutyryl-CoA + H2O => 3-hydroxy-2-methylpropanoate + CoA + H+  (cytosol)
   Genes: TY08_RS02170
   MetaNetX MNXR32754

4. 3 hydroxyisobutyrate dehydrogenase, EC 1.1.1.31
   3-hydroxy-2-methylpropanoate + NAD+ => 2-methyl-3-oxopropanoate + H+ + NADH  (cytosol)
   Genes: TY08_RS09960
   MetaNetX MNXR2960

5. 3-methylbutanoyl-CoA:enzyme N6-(dihydrolipoyl)lysine, EC 2.3.1.168
   dihydrolipoamide + Isovaleryl-CoA <=> S-(2-Methylbutanoyl)-dihydrolipoamide + CoA  (cytosol)
   Genes: TY08_RS02715
   MetaNetX MNXR80105

6. (S)-2-methylbutanoyl-CoA:enzyme N6-(dihydrolipoyl)lysine S-(2-methylbutanoyl)transferase, EC 2.3.1.168
   2-methylbutanoyl-CoA(4-) + dihydrolipoamide <=> S-(2-Methylbutanoyl)-dihydrolipoamide + CoA  (cytosol)
   Genes: TY08_RS02715
   MetaNetX MNXR80058

7. dihydroxy-acid dehydratase (2,3-dihydroxy-3-methylbutanoate), EC 4.2.1.9
   (R)-2,3-Dihydroxy-3-methylbutanoate => 3-methyl-2-oxobutanoate + H2O  (cytosol)
   Genes: TY08_RS07065
   MetaNetX MNXR68691

8. 3-methyl-2-oxobutanoate synthase, EC 2.3.3.13, 4.1.3.12
   3-Carboxy-3-hydroxy-4-methylpentanoate + CoA + H+ <=> 3-methyl-2-oxobutanoate + Acetyl-CoA + H2O  (cytosol)
   Genes: TY08_RS10480
   MetaNetX MNXR3135

9. Valine Transaminase, EC 2.6.1.42, 2.6.1.6
   2-Oxoglutarate + L-valine <=> 3-methyl-2-oxobutanoate + L-glutamate  (cytosol)
   Genes: TY08_RS02730
   KEGG R01214; MetaNetX MNXR96230

10. Isoleucine Transaminase, EC 2.6.1.42
   2-Oxoglutarate + L-isoleucine <=> 3-methyl-2-oxopentanoate + L-glutamate  (cytosol)
   Genes: TY08_RS02730
   Rhea 24804; KEGG R02199; MetaNetX MNXR96228

11. 2-oxoisovalerate dehydrogenase (acylating; 3-methyl-2-oxopentanoate), EC 1.2.1.25
   3-methyl-2-oxopentanoate + CoA + NAD+ => 2-methylbutanoyl-CoA(4-) + CO2 + NADH  (cytosol)
   MetaNetX MNXR79602

12. Leucine Transaminase, EC 2.6.1.42, 2.6.1.6, 2.6.1.67
   2-Oxoglutarate + L-leucine <=> 4-methyl-2-oxopentanoate + L-glutamate  (cytosol)
   Genes: TY08_RS02730
   Rhea 18324; KEGG R01090; MetaNetX MNXR96229

13. Dihydroxy-acid dehydratase (2,3-dihydroxy-3-methylpentanoate), EC 4.2.1.9
   (R)-2,3-Dihydroxy-3-methylpentanoate => 3-methyl-2-oxopentanoate + H2O  (cytosol)
   Genes: TY08_RS07065
   MetaNetX MNXR79704

14. 2-methylpropanoyl-coa[c]:enzyme N6-(dihydrolipoyl)lysine, EC 2.3.1.168
   dihydrolipoamide + isobutyryl-CoA(4-) <=> S-(2-Methylpropanoyl)-dihydrolipoamide + CoA  (cytosol)
   Genes: TY08_RS02715
   MetaNetX MNXR79575

15. 3-isopropylmalate dehydrogenase (EC 1.1.1.85)
   3-Carboxy-2-hydroxy-4-methylpentanoate + NAD+ <=> 3-Carboxy-4-methyl-2-oxopentanoate + H+ + NADH  (cytosol)
   Genes: TY08_RS05080
   MetaNetX MNXR3132

16. 3-isopropylmalate dehydratase, EC 4.2.1.33
   3-Carboxy-2-hydroxy-4-methylpentanoate <=> 2-Isopropylmaleate + H2O  (cytosol)
   Genes: TY08_RS08760 or TY08_RS08765 or (TY08_RS08765 and TY08_RS08760)
   MetaNetX MNXR3134

17. 2-isopropylmalate hydratase, EC 4.2.1.33
   2-Isopropylmaleate + H2O <=> 3-Carboxy-3-hydroxy-4-methylpentanoate  (cytosol)
   Genes: TY08_RS08760 or TY08_RS08765 or (TY08_RS08765 and TY08_RS08760)
   MetaNetX MNXR3133

18. ketol-acid reductoisomerase (2,3-dihydroxy-3-methylbutanoate), EC 1.1.1.86
   (R)-2,3-Dihydroxy-3-methylbutanoate + NADP+ <=> (S)-2-Acetolactate + H+ + NADPH  (cytosol)
   Genes: TY08_RS07045
   MetaNetX MNXR69294

19. 2-Acetolactate pyruvate-lyase (carboxylating), EC 2.2.1.6
   (S)-2-Acetolactate + Thiamine diphosphate <=> Hydroxy ethyl Thiamin diphosphate + Pyruvate  (cytosol)
   Genes: TY08_RS07055 and TY08_RS07050
   MetaNetX MNXR70454

20. (S)-2-Aceto-2-hydroxybutanoate pyruvate-lyase (carboxylating), EC 2.2.1.6
   2-Oxobutanoate + Hydroxy ethyl Thiamin diphosphate <=> (S)-2-Aceto-2-hydroxybutanoate + Thiamine diphosphate  (cytosol)
   Genes: TY08_RS07050 and TY08_RS07055
   MetaNetX MNXR79679

21. pyruvatethiamin diphosphate acetaldehydetransferase, EC 2.2.1.6
   H+ + Pyruvate + Thiamine diphosphate => CO2 + Hydroxy ethyl Thiamin diphosphate  (cytosol)
   Genes: (TY08_RS07050 and TY08_RS07055) or TY08_RS08910
   MetaNetX MNXR73600

22. Lipoamide synthase, EC 1.2.4.1
   S-Acetyldihydrolipoamide + Thiamine diphosphate => Hydroxy ethyl Thiamin diphosphate + lipoamide  (cytosol)
   Genes: TY08_RS08910
   MetaNetX MNXR79609

23. (S)-2-Acetolactate isomerase, EC 5.4.99.3, 1.1.1.86
   (S)-2-Acetolactate <=> 2-Oxo-3-hydroxyisovalerate  (cytosol)
   Genes: TY08_RS07045
   MetaNetX MNXR74397

24. ketol-acid reductoisomerase (2,3-dihydroxy-3-methylbutanoate), EC 1.1.1.86
   (R)-2,3-Dihydroxy-3-methylbutanoate + NADP+ <=> 2-Oxo-3-hydroxyisovalerate + H+ + NADPH  (cytosol)
   Genes: TY08_RS07045
   MetaNetX MNXR74267

Genes: TY08_RS07045, TY08_RS02715, TY08_RS02170, TY08_RS10480, TY08_RS07050, TY08_RS07055, TY08_RS08910, TY08_RS07065, TY08_RS09960, TY08_RS02730, TY08_RS05080, TY08_RS08760, TY08_RS08765